Organism: Heterocephalus glaber
Source: Rat Genome Database Pathway Ontology annotations
Evidence codes: ISO sequence orthology

Genes annotated directly (18):
- Ankrd27 (ankyrin repeat domain 27): ISO PMID:25619244
- Dnajc13 (DnaJ heat shock protein family (Hsp40) member C13): ISO PMID:25619244
- Ehd1 (EH domain containing 1): ISO PMID:25619244
- Snx1 (sorting nexin 1): ISO PMID:25619244
- Snx2 (sorting nexin 2): ISO PMID:25619244
- Snx27 (sorting nexin 27): ISO PMID:25619244
- Snx3 (sorting nexin 3): ISO PMID:25619244
- Snx5 (sorting nexin 5): ISO PMID:25619244
- Snx6 (sorting nexin 6): ISO PMID:25619244
- Tbc1d5 (TBC1 domain family member 5): ISO PMID:25619244
- Vps26a (VPS26 retromer complex component A): ISO PMID:25619244
- Vps26b (VPS26 retromer complex component B): ISO PMID:25619244
- Vps29 (VPS29 retromer complex component): ISO PMID:25619244
- Vps35 (VPS35 retromer complex component): ISO PMID:25619244
- Washc1 (WASH complex subunit 1): ISO PMID:25619244
- Washc3 (WASH complex subunit 3): ISO PMID:25619244
- Washc4 (WASH complex subunit 4): ISO PMID:25619244
- Washc5 (WASH complex subunit 5): ISO PMID:25619244

Pathway: retromer-mediated pathway
The retromer complex is an important system for the selective cargo sorting for the endosome export pathways, primarily via the retrograde, but also the recycling pathway.
Identifier: PW:0002430
Parent terms: is a endosomal sorting pathway; part of endosome export pathway
Child terms with annotated genes: altered retromer-mediated pathway (2)
